IMP biosynthesis via salvage pathway in Cyclobacterium amurskyense

Class: Purine metabolism. Proteins placed by automatic annotation (unreviewed entries).

Sub-pathway: IMP from hypoxanthine
Step 1 of 1: hypoxanthine phosphoribosyltransferase (EC 2.4.2.8). Genes: CA2015_0972 (A0A0H4PQ84)
  IMP + diphosphate = hypoxanthine + 5-phospho-alpha-D-ribose 1-diphosphate [RHEA:17973]
  GMP + diphosphate = guanine + 5-phospho-alpha-D-ribose 1-diphosphate [RHEA:25424]
